EMBL GEMs Pseudomonas sagittaria JCM 18195: Tyrosine metabolism
Organism: Pseudomonas sagittaria JCM 18195
7 reactions and 6 genes.
The model file names no subsystems; reactions are grouped by the subsystem or pathway that their identifiers have in BiGG, VMH, KEGG or MetaCyc, so a group may be only a fragment of its pathway.

reaction | equation | compartment | EC | gene rule | PMID
4 Hydroxyphenylpyruvateoxygen oxidoreductase | 3-(4-Hydroxyphenyl)pyruvate + O2 -> CO2 + Homogentisate | cytosol | 1.13.11.27 | WP_092430519.1 | -
Homogentisateoxygen 1 2 oxidoreductase  decyclizing | O2 + Homogentisate -> H+ + 4 Maleylacetoacetate | cytosol | 1.13.11.5 | - | -
Maleylacetoacetate isomerase | 4 Maleylacetoacetate -> 4 Fumarylacetoacetate | cytosol | 5.2.1.2 | WP_092430521.1 | -
Fumarylacetoacetase | H2O + 4 Fumarylacetoacetate -> Acetoacetate + Fumarate + H+ | cytosol | 3.7.1.2 | WP_092430501.1 | -
5 carboxymethyl 2 hydroxymuconate delta isomerase | 5-Carboxymethyl-2-hydroxymuconate -> 5-Carboxy-2-oxohept-3-enedioate | cytosol | 5.3.3.10 | - | -
2-hydroxyhepta-2,4-diene-1,7-dioate isomerase | 2-Hydroxyhepta-2-4-dienedioate <-> 2-Oxohept-3-ene-1,7-dioate | cytosol | - | WP_092429745.1 or WP_092429900.1 | -
2-oxo-hept-3-ene-1,7-dioate hydratase | H2O + 2-Oxohept-3-ene-1,7-dioate -> 2,4-Dihydroxyhept-2-enedioate | cytosol | 4.2.1.- | WP_092429908.1 | -